Thiamine diphosphate biosynthesis in Bifidobacterium subtile

Class: Cofactor biosynthesis. Proteins placed by automatic annotation (unreviewed entries).

Sub-pathway: 4-amino-2-methyl-5-diphosphomethylpyrimidine from 5-amino-1-(5-phospho-D-ribosyl)imidazole
Step 2 of 3: hydroxymethylpyrimidine kinase (EC 2.7.1.49); phosphooxymethylpyrimidine kinase (EC 2.7.4.7). Genes: BISU_1306 (A0A087EBN7)
  4-amino-5-hydroxymethyl-2-methylpyrimidine + ATP = 4-amino-2-methyl-5-(phosphooxymethyl)pyrimidine + ADP + H(+) [RHEA:23096]
  4-amino-2-methyl-5-(phosphooxymethyl)pyrimidine + ATP = 4-amino-2-methyl-5-(diphosphooxymethyl)pyrimidine + ADP [RHEA:19893]

Sub-pathway: 4-methyl-5-(2-phosphoethyl)-thiazole from 5-(2-hydroxyethyl)-4-methylthiazole
Step 1 of 1: hydroxyethylthiazole kinase (EC 2.7.1.50). Genes: thiM (BISU_2217, A0A087DU16), thiM (BISU_1308, A0A087EBN9)
  5-(2-hydroxyethyl)-4-methylthiazole + ATP = 4-methyl-5-(2-phosphooxyethyl)-thiazole + ADP + H(+) [RHEA:24212]

Sub-pathway: thiamine phosphate from 4-amino-2-methyl-5-diphosphomethylpyrimidine and 4-methyl-5-(2-phosphoethyl)-thiazole
Step 1 of 1: thiamine phosphate synthase (EC 2.5.1.3). Genes: thiE (BISU_1307, A0A087EBN8)
  4-methyl-5-(2-phosphooxyethyl)-thiazole + 4-amino-2-methyl-5-(diphosphooxymethyl)pyrimidine + H(+) = thiamine phosphate + diphosphate [RHEA:22328]
  2-(2-carboxy-4-methylthiazol-5-yl)ethyl phosphate + 4-amino-2-methyl-5-(diphosphooxymethyl)pyrimidine + 2 H(+) = thiamine phosphate + CO2 + diphosphate [RHEA:47848]
  2-[(2R,5Z)-2-carboxy-4-methylthiazol-5(2H)-ylidene]ethyl phosphate + 4-amino-2-methyl-5-(diphosphooxymethyl)pyrimidine + 2 H(+) = thiamine phosphate + CO2 + diphosphate [RHEA:47844]

Not placed at a step:
Member: phosphomethylpyrimidine synthase (EC 4.1.99.17); thiamine phosphate synthase (EC 2.5.1.3). Genes: thiE (BISU_2218, A0A087DU17)
  5-amino-1-(5-phospho-beta-D-ribosyl)imidazole + S-adenosyl-L-methionine = 4-amino-2-methyl-5-(phosphooxymethyl)pyrimidine + CO + 5'-deoxyadenosine + formate + L-methionine + 3 H(+) [RHEA:24840]
  2-[(2R,5Z)-2-carboxy-4-methylthiazol-5(2H)-ylidene]ethyl phosphate + 4-amino-2-methyl-5-(diphosphooxymethyl)pyrimidine + 2 H(+) = thiamine phosphate + CO2 + diphosphate [RHEA:47844]
  4-methyl-5-(2-phosphooxyethyl)-thiazole + 4-amino-2-methyl-5-(diphosphooxymethyl)pyrimidine + H(+) = thiamine phosphate + diphosphate [RHEA:22328]
  2-(2-carboxy-4-methylthiazol-5-yl)ethyl phosphate + 4-amino-2-methyl-5-(diphosphooxymethyl)pyrimidine + 2 H(+) = thiamine phosphate + CO2 + diphosphate [RHEA:47848]
Member: thiazole synthase (EC 2.8.1.10). Genes: BISU_0263 (A0A087E7N5)
  [ThiS sulfur-carrier protein]-C-terminal-Gly-aminoethanethioate + 2-iminoacetate + 1-deoxy-D-xylulose 5-phosphate = [ThiS sulfur-carrier protein]-C-terminal Gly-Gly + 2-[(2R,5Z)-2-carboxy-4-methylthiazol-5(2H)-ylidene]ethyl phosphate + 2 H2O + H(+) [RHEA:26297]
Member: aminopyrimidine aminohydrolase (EC 3.5.99.2). Genes: BISU_1367 (A0A087EBU8)
  4-amino-5-aminomethyl-2-methylpyrimidine + H2O = 4-amino-5-hydroxymethyl-2-methylpyrimidine + NH4(+) [RHEA:31799]
  thiamine + H2O = 5-(2-hydroxyethyl)-4-methylthiazole + 4-amino-5-hydroxymethyl-2-methylpyrimidine + H(+) [RHEA:17509]
